A KEGG organism pathway
Organism: Empedobacter falsenii (Prokaryotes > Bacteria > Bacteroidota > Empedobacter)
Projected from a reference pathway through KEGG orthologs, so not all of it need apply to this organism.
Only part of this genome's gene assignments is listed here.

[Genes]
  FH779_01135: NADP-dependent isocitrate dehydrogenase [K00031; EC 1.1.1.42]
  FH779_00305: mevalonate kinase [K00869; EC 2.7.1.36]
  FH779_08075: hydroxymethylglutaryl-CoA lyase [K01640; EC 4.1.3.4]
  FH779_08365: long-chain fatty acid--CoA ligase [K01897; EC 6.2.1.3]
  FH779_08370: long-chain fatty acid--CoA ligase [K01897; EC 6.2.1.3]
  FH779_08380: long-chain fatty acid--CoA ligase [K01897; EC 6.2.1.3]
  FH779_10795: long-chain fatty acid--CoA ligase [K01897; EC 6.2.1.3]
  FH779_07410: catalase [K03781; EC 1.11.1.6]
  FH779_08700: catalase [K03781; EC 1.11.1.6]
  FH779_00620: superoxide dismutase [K04564; EC 1.15.1.1]
  FH779_12695: superoxide dismutase [K04564; EC 1.15.1.1]

This pathway is Peroxisome - Empedobacter falsenii.
KEGG pathway efal04146
Class: Cellular Processes > Transport and catabolism
